Pathway: Base excision repair - Salinivibrio sp. YCSC6
KEGG pathway saly03410
Organism: Salinivibrio sp. YCSC6 (Prokaryotes > Bacteria > other Gammaproteobacteria > Salinivibrio)
Projected from a reference pathway through KEGG orthologs, so not all of it need apply to this organism.
Class: Genetic Information Processing > Replication and repair

Base excision repair (BER) is the predominant DNA damage repair pathway for the processing of small base lesions, derived from oxidation and alkylation damages. BER is normally defined as DNA repair initiated by lesion-specific DNA glycosylases and completed by either of the two sub-pathways: short-patch BER where only one nucleotide is replaced and long-patch BER where 2-13 nucleotides are replaced. Each sub-pathway of BER relies on the formation of protein complexes that assemble at the site of the DNA lesion and facilitate repair in a coordinated fashion. This process of complex formation appears to provide an increase in specificity and efficiency to the BER pathway, thereby facilitating the maintenance of genome integrity by preventing the accumulation of highly toxic repair intermediates.

Genes:
- E8E00_03735: endonuclease III [K10773; EC 3.2.2.-, 4.2.99.18]
- E8E00_10910: uracil-DNA glycosylase [K03648; EC 3.2.2.27]
- mutY (E8E00_11080): A/G-specific adenine glycosylase [K03575; EC 3.2.2.31]
- mutM (E8E00_12725): bifunctional DNA-formamidopyrimidine glycosylase/DNA-(apurinic or apyrimidinic site) lyase [K10563; EC 3.2.2.23, 4.2.99.18]
- E8E00_16730: DNA-3-methyladenine glycosylase I [K01246; EC 3.2.2.20]
- xthA (E8E00_09205): exodeoxyribonuclease III [K01142; EC 3.1.11.2]
- polA (E8E00_00325): DNA polymerase I [K02335; EC 2.7.7.7]
- recJ (E8E00_01905): single-stranded-DNA-specific exonuclease RecJ [K07462; EC 3.1.-.-]
- ligA (E8E00_09645): NAD-dependent DNA ligase LigA [K01972; EC 6.5.1.2]
